Organism: Zea mays CML69
Source: MaizeGDB_E2P2_CML69 E2P2 pathway table (computationally predicted pathway/genome database)

Reactions in order:
1. GMP + H2O => guanosine + phosphate (EC 3.1.3.5)
   enzyme: 5'-nucleotidase, encoded by Zm00020ab059670, Zm00020ab156730, Zm00020ab221400, Zm00020ab266880, Zm00020ab306880, Zm00020ab318010, Zm00020ab338460, Zm00020ab366350
2. H+ + H2O + guanosine => ammonium + xanthosine (EC 3.5.4.15)
   no enzyme is linked to this step in the database
3. xanthosine + H2O => D-ribofuranose + xanthine (EC 3.2.2.1)
   enzyme: purine nucleosidase, encoded by Zm00020ab096920
4. xanthine + NAD+ + H2O <=> urate + NADH + H+ (EC 1.17.1.4)
   enzyme: xanthine dehydrogenase, encoded by Zm00020ab003450, Zm00020ab021130

Genes (11): Zm00020ab059670, Zm00020ab156730, Zm00020ab221400, Zm00020ab266880, Zm00020ab306880, Zm00020ab318010, Zm00020ab338460, Zm00020ab366350, Zm00020ab096920, Zm00020ab003450, Zm00020ab021130

This is the pathway guanosine nucleotides degradation I

Identifier: PWY-6607
Pathway class: Guanosine Nucleotide Degradation
Evidence in the reference record: computational

Summary (from the reference record of this pathway):
General Background The distinction between nucleoside degradation and salvage is not always straight forward. A general rule is that degradation pathways start with the nucleotide forms and convert them to simpler forms, eventually leading to complete mineralization, while salvage pathways start with either the nucleoside or the free base form, and convert those to the nucleotide forms. Nucleotide recycling is achieved by a combination of both types - a nucleotide is partially degraded via a degradation pathway, but the products are shuttled into a salvage pathway rather then towrds complete mineralization. About This Pathway In most plants, purine nucleotides are completely degraded to CO2 and ammonia via the ureides S-allantoin and allantoate. This degradation proceeds via the intermediates xanthine and urate. The initial step of GMP degradation in this pathway is the conversion of GMP to guanosine, which is degraded to xanthine via xanthosine. A different route from guanosine to xanthine is described in pathway guanosine nucleotides degradation II. Studies in tea leaves and cultured Catharanthus roseus cells showed that guanosine deaminase activity was much higher than that of guanine deaminase, indicating that degradation of GMP via the pathway depicted here is likely to be the major route in this plant. However, the guanosine deaminase enzymatic activity has not been reported from other sources. Regardless of the exact steps leading to its formation, xanthine is converted to urate by xanthine dehydrogenase [PMID 14726515], and the latter is converted to S-allantoin as described in urate degradation to allantoin.
